Organism: Brassica rapa
Source: MapMan bin assignment (PLAZA 5.0)

Genes assigned to this bin (61):
BraA04t17978Z, BraA06t25414Z, BraA07t28415Z, BraA08t32342Z, BraA07t29943Z, BraA02t05588Z, BraA06t25351Z, BraA05t20911Z, BraA07t30659Z, BraA03t13519Z, BraA10t45147Z, BraA10t44978Z, BraA04t16122Z, BraA05t22028Z, BraA10t44324Z, BraA01t01179Z, BraA04t17398Z, BraA01t03074Z, BraA01t00411Z, BraA10t44011Z, BraA01t00163Z, BraA03t10543Z, BraA06t27330Z, BraA01t03718Z, BraA02t05856Z,
BraA01t04612Z, BraA02t05334Z, BraA08t33518Z, BraA09t37135Z, BraA03t11057Z, BraA08t32966Z, BraA03t11270Z, BraA06t27679Z, BraA07t29504Z, BraA03t09781Z, BraA09t39419Z, BraA03t09691Z, BraA07t29392Z, BraA07t29402Z, BraA02t06850Z, BraA01t03551Z, BraA02t06562Z, BraA03t14540Z, BraA09t36310Z, BraA08t32498Z, BraA03t10814Z, BraA06t23279Z, BraA04t17622Z, BraA09t40519Z, BraA06t23965Z,
BraA01t00653Z, BraA04t18666Z, BraA10t44799Z, BraA07t30991Z, BraA01t01446Z, BraA07t31030Z, BraA01t02239Z, BraA03t13844Z, BraA09t36715Z, BraA01t02337Z, BraA03t13315Z

MapMan bin: Protein modification > phosphorylation > TKL protein kinase superfamily > protein kinase (LRR-III)
Identifier: 18.4.1.3
Parent bin: Protein modification > phosphorylation > TKL protein kinase superfamily
